One subsystem of Gut microbiome atlas model msp_0672, a genome-scale metabolic model of unclassified Opitutae (metagenomic species pangenome msp_0672): 24 reactions.
The model file names no subsystems; reactions are grouped by the subsystem or pathway that their identifiers have in BiGG, VMH, KEGG or MetaCyc, so a group may be only a fragment of its pathway.

1. Cytidine-5'-monophosphate phosphoribo(deoxyribo)hydrolase, EC 3.2.2.10
   H2O + CMP <-> ribose-5-phosphate + Cytosine  (cytosol)

2. Cytidine:orthophosphate alpha-D-ribosyltransferase, EC 2.4.2.2
   Phosphate + H+ + Cytidine <-> Cytosine + Ribose 1-phosphate  (cytosol)

3. Uridine:orthophosphate ribosyltransferase, EC 2.4.2.2, 2.4.2.3
   Phosphate + H+ + Uridine <-> Uracil + Ribose 1-phosphate  (cytosol)

4. deoxyuridine:orthophosphate 2-deoxy-D-ribosyltransferase, EC 2.4.2.1, 2.4.2.4, 2.4.2.23, 2.4.2.2
   Phosphate + H+ + Deoxyuridine <-> Uracil + deoxyribose-1-phosphate  (cytosol)

5. Thymidine:orthophosphate deoxyribosyltransferase, EC 2.4.2.4
   Phosphate + H+ + Thymidine <-> Thymine + deoxyribose-1-phosphate  (cytosol)

6. Cytidine-5'-monophosphate phosphohydrolase, EC 3.1.3.5, 3.1.3.5
   H2O + CMP -> Phosphate + H+ + Cytidine  (cytosol)

7. ATP:cytidine 5'-phosphotransferase, EC 2.7.1.48
   ATP + Cytidine -> ADP + CMP  (cytosol)

8. ATP:CMP phosphotransferase, EC 2.7.4.14
   ATP + CMP <-> ADP + CDP  (cytosol)

9. UTP:ammonia ligase(ADP-forming), EC 6.3.4.2
   ATP + NH3 + UTP <-> ADP + Phosphate + CTP + 2 H+  (cytosol)

10. UTP:ammonia ligase(ADP-forming), EC 6.3.4.2
   H2O + ATP + L-Glutamine + UTP -> ADP + Phosphate + L-Glutamate + CTP + 2 H+  (cytosol)

11. Carbon-dioxide:L-glutamine amido-ligase (ADP-forming,, EC 6.3.5.5
   H2O + 2 ATP + L-Glutamine + H2CO3 -> 2 ADP + Phosphate + L-Glutamate + H+ + Carbamoylphosphate  (cytosol)

12. Carbamoyl-phosphate:L-aspartate carbamoyltransferase, EC 2.1.3.2
   L-Aspartate + Carbamoylphosphate -> Phosphate + 2 H+ + N-Carbamoyl-L-aspartate  (cytosol)

13. (S)-Dihydroorotate amidohydrolase, EC 3.5.2.3
   H2O + S-Dihydroorotate <-> H+ + N-Carbamoyl-L-aspartate  (cytosol)

14. Orotidine-5'-phosphate carboxy-lyase, EC 4.1.1.23
   H+ + Orotidylic acid <-> CO2 + UMP  (cytosol)

15. ATP:nucleoside-phosphate phosphotransferase, EC 2.7.4.4, 2.7.4.14, 2.7.4.22, 2.7.4.-
   ATP + UMP <-> ADP + UDP  (cytosol)

16. Uridine 5'-monophosphate phosphohydrolase, EC 3.1.3.5, 3.1.3.5
   H2O + UMP -> Phosphate + H+ + Uridine  (cytosol)

17. ATP:uridine 5'-phosphotransferase, EC 2.7.1.48
   ATP + Uridine -> ADP + UMP  (cytosol)

18. ATP:dTMP phosphotransferase, EC 2.7.4.12, 2.7.4.9
   ATP + dTMP <-> ADP + dTDP  (cytosol)

19. Ribonucleotide reductase: UTP, EC 1.17.4.2
   UTP + trdrd -> H2O + dUTP + trdox  (cytosol)

20. dUTP nucleotidohydrolase, EC 3.6.1.19, 3.6.1.23
   H2O + dUTP -> PPi + dUMP  (cytosol)

21. 5'-nucleotidase (dUMP), EC 3.1.3.5, 3.1.3.5
   H2O + dUMP -> Phosphate + H+ + Deoxyuridine  (cytosol)

22. ATP:deoxyuridine 5'-phosphotransferase, EC 2.7.1.21
   ATP + Deoxyuridine -> ADP + dUMP  (cytosol)

23. 2'-Deoxyuridine 5'-diphosphate:oxidized-thioredoxin, EC 1.17.4.1
   UDP + trdrd -> H2O + dUDP + trdox  (cytosol)

24. (S)-dihydroorotate:quinone oxidoreductase, EC 1.3.5.2
   S-Dihydroorotate + Chinone -> Orotate + Quinol  (cytosol)

Subsystem: Pyrimidine metabolism